Carbohydrate-active enzymes of one genome, by CAZy family (JGI protein ids).
Glycoside Hydrolases (GH) in 277 proteins; GlycosylTransferases (GT) in 102 proteins; Polysaccharide Lyases (PL) in 8 proteins; Carbohydrate Esterases (CE) in 14 proteins; Auxiliary Activitys (AA) in 39 proteins; Carbohydrate-Binding Modules (CBM) in 59 proteins

GH1
  5898
  10872
  5031
GH2
  11020
  1759
  7869
  4566
  8493
  8961
  2077
  3477
  10058
  3674
  3446
  5104
GH3
  10919
  10577
  10988
  919
  1207
  8832
  910
  5164
  4749
  8006
  10987
  10261
  4146
  10351
  7881
  7790
  5439
GH4
  4617
GH5
  6652
  3214
  993
  5425
  5914
  6382
  2866
  8972
GH5+CBM1
  3394
GH7+CBM1
  7822
GH10
  769
  7846
GH11
  2154
  6410
  6123
GH11+CBM1
  7895
GH12
  8087
  3698
  4545
GH13
  7771
  1879
  1875
  2353
  3946
GH13+GH133
  7192
GH15
  3046
GH15+CBM20
  3610
GH16
  6066
  8668
  1404
  442
  7884
  4659
  4306
  3820
  7957
  4006
  10211
  5792
  4679
  7421
  3083
  6118
GH17
  3961
  1940
  8024
  1156
  7971
  622
GH18
  6480
  6209
  10089
  4602
  3558
  4184
  2976
  5566
  11110
  11121
  1036
  9759
  8264
  7703
  10262
  592
GH18+CBM1
  828
  708
  7620
  7929
  3845
GH20
  7792
  1906
  5232
GH23
  1329
GH24
  6550
GH25
  10283
GH27
  9665
  8915
  8156
  11019
  9669
  8888
  2179
  733
  7067
GH28
  8492
  6125
  8375
  6647
  10368
  743
GH30
  7826
  2093
  2865
  8918
  778
  10687
GH31
  10900
  4564
  721
  10355
  4188
GH35
  8325
GH36
  8945
  2615
GH37
  8093
  5205
GH38
  2796
  8628
GH39
  10489
  10899
  6119
GH43+CBM66
  2391
GH43+CBM91
  5843
  787
GH43+CBMnc
  3871
GH45
  6700
GH45+CBM1
  303
GH47
  7435
  11137
  8957
  3991
  3053
  6980
  2730
  5704
GH54+CBM42
  7905
  1208
GH55
  2015
  9318
  2645
  4730
  10523
  8964
  2065
  3821
  4074
GH62
  8841
  880
GH63
  4221
GH64
  6067
  6335
  7608
GH65+CBMnc
  4792
GH67
  779
  44
GH71
  2913
  1710
  7580
  7725
GH71+CBM24+CBM24
  878
  10257
GH71+CBM24+CBM24+CBM24
  977
GH72
  8759
  2418
  9581
GH72+CBM43
  8865
  9003
GH74+CBM1
  6603
GH75
  8394
  9418
  8002
  7779
  499
GH76
  8813
  2212
  7413
  4322
  1408
  10280
  1288
  2384
GH78
  7880
  929
GH79
  3797
  4467
  927
  10590
GH81
  5383
GH81+CBM92
  4410
GH88
  10698
  728
  824
GH89
  5085
GH92
  7658
  3801
  3085
  7243
  1199
  5850
  7800
GH93
  10405
  7271
GH95
  998
  8491
  2195
  7640
  8907
GH105
  10592
  8816
GH114
  9911
GH115
  5387
GH125
  9709
  9343
GH127
  10490
GH128
  10876
  8971
  473
  1667
  3560
GH132
  1492
  5319
GH142+CBMnc
  9650
GH152
  8312
GH154
  729
  4207
GH195
  931
  2027
GHnc
  2085
  563
  742
  10578
  4625
  6352
  2428
  11193
  10388
  6124
  6296
  893
  10073
  8433
  9690
GT1
  7942
  312
  10120
  6769
  9394
  2873
  1912
  5515
  5862
  9245
GT2
  2454
  2749
  1761
  9693
  1090
  3766
  4546
  4862
  2281
  8210
  5140
  1077
  1471
  1091
GT3
  237
GT4
  9622
  493
  4583
  9835
  9256
GT8
  838
  9155
  2317
  7501
GT15
  10431
  97
  10650
  669
GT17
  8095
GT20
  5803
  8116
  1944
  7140
  2833
GT21
  4430
GT22
  7098
  3944
  3325
  7333
GT24
  9998
GT31
  9341
  10544
GT32
  10681
  7820
  2713
  6444
  10531
  2325
  10682
  9017
  7498
GT33
  1256
GT34
  6363
  4660
GT35
  1274
GT39
  6984
  1825
  9538
GT41
  9186
GT48
  9997
GT50
  2537
GT57
  8139
  6781
GT58
  10439
GT59
  7254
GT62
  4695
  1072
  2430
GT64
  2862
  10530
GT66
  4936
GT69
  6985
  8280
  6399
  5588
GT71
  7287
GT76
  11141
GT90
  10303
  8074
  5579
  10142
  8716
  3451
GTnc
  8724
  8471
  5510
  7422
  8209
  9995
  10389
  5854
  321
PL7
  1644
  8003
  3827
PL8
  496
PL20
  2089
  3596
PL38
  389
  732
CE4
  4957
CE5
  4079
  6320
  877
  3694
  876
CE5+CBM1
  431
CE9
  5440
CE16
  1281
  4061
CEnc
  7840
AA1
  6246
  387
  8473
  7528
  1622
  3494
  7780
  7950
AA2
  3968
AA3
  10700
  9000
  7841
  7928
  6666
  548
  8980
  10868
  1609
  10406
  5946
  6390
  10824
  7299
  990
  2009
  7778
  410
  693
AA5
  8555
AA6
  10151
AA9
  1767
  6761
AA9+CBM1
  7883
AA11
  1283
  4970
  4472
AA12
  3052
AA14
  4392
  887
CBM1+CE15
  2094
CBM1+GH5
  10587
  3933
CBM1+GH6
  10594
CBM18+CE4+CBM18
  4861
  7776
CBM18+GH16
  967
CBM18+GH18
  11249
CBM18+GH18+CBM24
  174
CBM21
  8453
CBM48
  9910
  81
CBM48+GH13
  11024
CBM50
  2818
  584
  5935
CBM50+CBM18+GH18
  8415
  3468
CBM50+CBM50
  9227
  7705
CBM50+CBM50+CBM18+GH18
  10722
CBM50+CBM50+CBM50
  10724
CBM50+CBM50+CBM50+CBM50+CBM50+CBM50
  7706
CBMnc
  9033
  4989
  7575
  7954
  537

Together, these records describe Trichoderma guizhouense NJAU 4742 (Trigui1).